(R)-noradrenaline biosynthesis in Ifrita kowaldi

Class: Catecholamine biosynthesis. Proteins placed by automatic annotation (unreviewed entries).

Sub-pathway: (R)-noradrenaline from dopamine
Step 1 of 1: dopamine beta-monooxygenase (EC 1.14.17.1). Genes: Dbh (IFRKOW_R07736, A0A7K6PIW5)
  dopamine + 2 L-ascorbate + O2 = (R)-noradrenaline + 2 monodehydro-L-ascorbate radical + H2O [RHEA:19117]
